Organism: Panicum hallii
Source: MapMan bin assignment (PLAZA 5.0)

Polyprenol reductase (1):
Pahal.7G262200

Dehydro-dolichyl diphosphate synthase (3):
Pahal.3G052500, Pahal.3G052600, Pahal.5G083800

Cis-prenyltransferase (1):
Pahal.9G567500

Kinase (2):
Pahal.1G033200, Pahal.1G033701

MapMan bin: Protein modification > glycosylation > N-linked glycosylation > dolichol-phosphate biosynthesis
Identifier: 18.1.1.1
Parent bin: Protein modification > glycosylation > N-linked glycosylation
Child terms with annotated genes: Protein modification > glycosylation > N-linked glycosylation > dolichol-phosphate biosynthesis > polyprenol reductase (PPRD) (1); Protein modification > glycosylation > N-linked glycosylation > dolichol-phosphate biosynthesis > dehydro-dolichyl diphosphate synthase (DPS) (3); Protein modification > glycosylation > N-linked glycosylation > dolichol-phosphate biosynthesis > cis-prenyltransferase (LEW1) (1); Protein modification > glycosylation > N-linked glycosylation > dolichol-phosphate biosynthesis > dolichol kinase (DOK) (2)
